abscisic acid degradation by glucosylation

Organism: Carica papaya
Source: PapayaCyc enzyme list, placed on PMN pathways by enzyme name (computationally predicted pathway/genome database)

Identifier: PWY-5272
Synonyms: abscisic acid inactivation; abscisic acid degradation II; ABA conjugation pathway; abscisic acid conjugation pathway
Pathway class: Abscisic Acid Degradation; Metabolite Interconversion
Linked pathways: 2-cis-abscisate -> abscisic acid biosynthesis
Expected taxonomic range: Embryophyta
Evidence in the reference record: author statement, experimental
References: PMID 15862093, 12114582

Summary (from the reference record of this pathway):
General Information: The plant hormone abscisic acid (ABA) is involved in the regulation of several crucial physiological and developmental processes in plants, as well as in the adaptative responses to environmental stresses. The regulation of these processes hinges on the size of the bioactive ABA pool. This pool is thought to be maintained through a finely tuned equilibrium between ABA biosynthesis and catabolism. Among the ABA catabolic pathways, the 8'-hydroxylation pathway leading to the formation of phaseic acid (PA) appears to be the major regulation point. Another important ABA catabolic route operates through the conjugation of ABA (or its hydroxylated derivatives such as PA) with glucose. One of the most widespread conjugates is β-D-glucopyranosyl abscisate (ABA-GE) [PMID 16662451]. ABA conjugates are thought to be physiologically inactive and to accumulate in vacuoles as the plant matures [PMID 16664479]. Recently, however, ABA-GE was postulated to be involved in the long-distance transport of ABA through the vascular system [PMID 11741037]. About this pathway: The glucosylation of ABA to form ABA-GE has been shown to be catalyzed by a number of glucosyltransferases from Adzuki bean and Arabidopsis thaliana [PMID 12114582]. These enzymes require UDP-glucose as substrate for the reaction. They tend to be able to use a variety of substrates such as indole-3-acetate or trans-cinnamate. The existence of a β-glucosidase able to catalyze the release of ABA from ABA-GE has been reported in crude extracts of barley leaves, more specifically in the intercellular washing fluid [PMID 10948220].

Steps:
1. UDP-α-D-glucose + 2-cis-abscisate => β-D-glucopyranosyl abscisate + UDP (EC 2.4.1.263; RXN-8155)
   enzyme: abscisic acid glucosyltransferase, encoded by evm.TU.contig_30463.2, EVM.TU.SUPERCONTIG_6.92, EVM.TU.SUPERCONTIG_8.228
   follows step 2
2. β-D-glucopyranosyl abscisate + H2O => 2-cis-abscisate + D-glucopyranose + H+ (EC 3.2.1.175; RXN-11469)
   no enzyme is linked to this step in the database

Genes (3): evm.TU.contig_30463.2, EVM.TU.SUPERCONTIG_6.92, EVM.TU.SUPERCONTIG_8.228
